Organism: Pachysolen tannophilus NRRL Y-2460. Proteins placed by automatic annotation (unreviewed entries).

Sub-pathway: L-valine from pyruvate
Step 1 of 4: acetolactate synthase (EC 2.2.1.6). Genes: PACTADRAFT_50262 (A0A1E4TUY3)
  2 pyruvate + H(+) = (2S)-2-acetolactate + CO2 [RHEA:25249]
Step 2 of 4: ketol-acid reductoisomerase (NADP(+)) (EC 1.1.1.86); ketol-acid reductoisomerase [NAD(P)(+)] (EC 1.1.1.383). Genes: PACTADRAFT_50436 (A0A1E4TSA9)
  (2R)-2,3-dihydroxy-3-methylbutanoate + NADP(+) = (2S)-2-acetolactate + NADPH + H(+) [RHEA:22068]
  (2R,3R)-2,3-dihydroxy-3-methylpentanoate + NADP(+) = (S)-2-ethyl-2-hydroxy-3-oxobutanoate + NADPH + H(+) [RHEA:13493]
Step 3 of 4: dihydroxy-acid dehydratase (EC 4.2.1.9). Genes: PACTADRAFT_4200 (A0A1E4TR67)
  (2R,3R)-2,3-dihydroxy-3-methylpentanoate = (S)-3-methyl-2-oxopentanoate + H2O [RHEA:27694]
  (2R)-2,3-dihydroxy-3-methylbutanoate = 3-methyl-2-oxobutanoate + H2O [RHEA:24809]

Not placed at a step:
Other members. Genes: PACTADRAFT_48343 (A0A1E4U3Q1)

Pathway: L-valine biosynthesis (amino-acid biosynthesis) in Pachysolen tannophilus NRRL Y-2460.
